# Sevir.1G358600 targets (part 1 of 2)

Organism: Setaria viridis
Source: PlantRegMap
Method: promoter motif matches that lie in conserved elements or pass the FunTFBS conservation filter

Targets with a functional binding site (FunTFBS) (439):
Sevir.1G003000, Sevir.1G004300, Sevir.1G009700, Sevir.1G016000, Sevir.1G017300, Sevir.1G028100, Sevir.1G035400, Sevir.1G035500, Sevir.1G049200, Sevir.1G052700, Sevir.1G052800, Sevir.1G067900, Sevir.1G068500, Sevir.1G068800, Sevir.1G073500, Sevir.1G111200, Sevir.1G138200, Sevir.1G153600, Sevir.1G155100, Sevir.1G156300, Sevir.1G174200, Sevir.1G187100, Sevir.1G200400, Sevir.1G203400, Sevir.1G209600,
Sevir.1G225800, Sevir.1G228800, Sevir.1G229000, Sevir.1G241500, Sevir.1G244500, Sevir.1G248400, Sevir.1G252000, Sevir.1G252400, Sevir.1G263000, Sevir.1G268200, Sevir.1G269500, Sevir.1G273900, Sevir.1G276700, Sevir.1G290200, Sevir.1G311100, Sevir.1G311200, Sevir.1G313800, Sevir.1G322200, Sevir.1G322500, Sevir.1G329700, Sevir.1G339800, Sevir.1G343000, Sevir.1G350300, Sevir.1G359200, Sevir.1G362800,
Sevir.1G367400, Sevir.1G370000, Sevir.1G370200, Sevir.1G370700, Sevir.1G370800, Sevir.1G375100, Sevir.1G375900, Sevir.1G376400, Sevir.1G376500, Sevir.1G377400, Sevir.1G377500, Sevir.1G384000, Sevir.1G384100, Sevir.2G011900, Sevir.2G013900, Sevir.2G020900, Sevir.2G033300, Sevir.2G037600, Sevir.2G037900, Sevir.2G040300, Sevir.2G052000, Sevir.2G055900, Sevir.2G058800, Sevir.2G062300, Sevir.2G064800,
Sevir.2G074900, Sevir.2G075000, Sevir.2G075400, Sevir.2G082200, Sevir.2G085200, Sevir.2G090100, Sevir.2G091100, Sevir.2G093100, Sevir.2G097200, Sevir.2G098900, Sevir.2G101700, Sevir.2G102700, Sevir.2G121100, Sevir.2G125300, Sevir.2G134700, Sevir.2G143300, Sevir.2G144700, Sevir.2G148900, Sevir.2G171100, Sevir.2G178800, Sevir.2G197100, Sevir.2G198400, Sevir.2G198500, Sevir.2G239000, Sevir.2G251800,
Sevir.2G252700, Sevir.2G260300, Sevir.2G260400, Sevir.2G265800, Sevir.2G274800, Sevir.2G293900, Sevir.2G295100, Sevir.2G302100, Sevir.2G302200, Sevir.2G323600, Sevir.2G327700, Sevir.2G332700, Sevir.2G356000, Sevir.2G385800, Sevir.2G395500, Sevir.2G395600, Sevir.2G401000, Sevir.2G404300, Sevir.2G406700, Sevir.2G407800, Sevir.2G408000, Sevir.2G426200, Sevir.3G002800, Sevir.3G004700, Sevir.3G027700,
Sevir.3G037800, Sevir.3G056900, Sevir.3G073300, Sevir.3G087100, Sevir.3G107900, Sevir.3G116900, Sevir.3G133300, Sevir.3G144700, Sevir.3G147700, Sevir.3G148500, Sevir.3G154200, Sevir.3G166400, Sevir.3G166900, Sevir.3G169100, Sevir.3G170100, Sevir.3G173200, Sevir.3G176200, Sevir.3G176700, Sevir.3G182600, Sevir.3G188700, Sevir.3G189700, Sevir.3G194000, Sevir.3G196000, Sevir.3G200400, Sevir.3G254400,
Sevir.3G255700, Sevir.3G271700, Sevir.3G284100, Sevir.3G287400, Sevir.3G292200, Sevir.3G299900, Sevir.3G310400, Sevir.3G320500, Sevir.3G327100, Sevir.3G328900, Sevir.3G332400, Sevir.3G335000, Sevir.3G355900, Sevir.3G358800, Sevir.3G361400, Sevir.3G374200, Sevir.3G378700, Sevir.3G388200, Sevir.3G398100, Sevir.3G400200, Sevir.3G400700, Sevir.3G402800, Sevir.3G421500, Sevir.4G001100, Sevir.4G007000,
Sevir.4G009000, Sevir.4G015000, Sevir.4G018600, Sevir.4G018900, Sevir.4G025300, Sevir.4G026200, Sevir.4G026600, Sevir.4G048600, Sevir.4G050900, Sevir.4G055000, Sevir.4G057800, Sevir.4G060900, Sevir.4G066200, Sevir.4G067200, Sevir.4G072100, Sevir.4G075300, Sevir.4G081900, Sevir.4G089400, Sevir.4G090200, Sevir.4G094700, Sevir.4G105900, Sevir.4G108700, Sevir.4G118000, Sevir.4G144100, Sevir.4G150200,
Sevir.4G167100, Sevir.4G190600, Sevir.4G198400, Sevir.4G200200, Sevir.4G220700, Sevir.4G233000, Sevir.4G242700, Sevir.4G253300, Sevir.4G256000, Sevir.4G261500, Sevir.4G286500, Sevir.4G288000, Sevir.4G289600, Sevir.4G295000, Sevir.5G020300, Sevir.5G025200, Sevir.5G035400, Sevir.5G047300, Sevir.5G061300, Sevir.5G064700, Sevir.5G078500, Sevir.5G084300, Sevir.5G084600, Sevir.5G094100, Sevir.5G116800,
Sevir.5G130700, Sevir.5G137800, Sevir.5G139700, Sevir.5G143400, Sevir.5G148800, Sevir.5G164400, Sevir.5G191100, Sevir.5G193900, Sevir.5G216500, Sevir.5G221100, Sevir.5G236100, Sevir.5G256700, Sevir.5G260400, Sevir.5G277000, Sevir.5G299100, Sevir.5G303500, Sevir.5G317700, Sevir.5G321300, Sevir.5G331200, Sevir.5G343900, Sevir.5G344000, Sevir.5G347800, Sevir.5G350500, Sevir.5G357600, Sevir.5G360800,
Sevir.5G363800, Sevir.5G375000, Sevir.5G378400, Sevir.5G378500, Sevir.5G392100, Sevir.5G394000, Sevir.5G395800, Sevir.5G397900, Sevir.5G399700, Sevir.5G413400, Sevir.5G420500, Sevir.5G427200, Sevir.5G433000, Sevir.5G468600, Sevir.5G469700, Sevir.5G475300, Sevir.6G002200, Sevir.6G002300, Sevir.6G013900, Sevir.6G014200, Sevir.6G035100, Sevir.6G047300, Sevir.6G047600, Sevir.6G049300, Sevir.6G071800,
Sevir.6G074800, Sevir.6G075600, Sevir.6G085300, Sevir.6G107500, Sevir.6G111300, Sevir.6G112800, Sevir.6G113900, Sevir.6G139000, Sevir.6G139100, Sevir.6G143600, Sevir.6G151000, Sevir.6G152300, Sevir.6G153100, Sevir.6G158200, Sevir.6G162700, Sevir.6G162800, Sevir.6G166400, Sevir.6G186200, Sevir.6G206100, Sevir.6G220300, Sevir.6G224300, Sevir.6G228600, Sevir.6G230200, Sevir.6G237900, Sevir.6G238000,
Sevir.6G257400, Sevir.6G258100, Sevir.6G258800, Sevir.6G258900, Sevir.7G002300, Sevir.7G016400, Sevir.7G038100, Sevir.7G065800, Sevir.7G070500, Sevir.7G077000, Sevir.7G086600, Sevir.7G112000, Sevir.7G112100, Sevir.7G112200, Sevir.7G121100, Sevir.7G129500, Sevir.7G141000, Sevir.7G148700, Sevir.7G157000, Sevir.7G182500, Sevir.7G186000, Sevir.7G198900, Sevir.7G207300, Sevir.7G218700, Sevir.7G239800,
Sevir.7G244400, Sevir.7G261700, Sevir.7G266700, Sevir.7G269000, Sevir.7G275900, Sevir.7G294100, Sevir.7G301900, Sevir.7G320900, Sevir.7G321200, Sevir.7G330000, Sevir.7G332000, Sevir.7G339700, Sevir.7G339800, Sevir.8G000800, Sevir.8G008500, Sevir.8G015800, Sevir.8G019600, Sevir.8G034000, Sevir.8G035300, Sevir.8G038100, Sevir.8G055100, Sevir.8G055200, Sevir.8G056000, Sevir.8G065500, Sevir.8G073700,
Sevir.8G084600, Sevir.8G087500, Sevir.8G093600, Sevir.8G102500, Sevir.8G118300, Sevir.8G119600, Sevir.8G119900, Sevir.8G127400, Sevir.8G132600, Sevir.8G140100, Sevir.8G151200, Sevir.8G169100, Sevir.8G172100, Sevir.8G175300, Sevir.8G178100, Sevir.8G188100, Sevir.8G193300, Sevir.8G194200, Sevir.8G201900, Sevir.8G224200, Sevir.9G001600, Sevir.9G001700, Sevir.9G006300, Sevir.9G007500, Sevir.9G007600,
Sevir.9G019400, Sevir.9G022200, Sevir.9G023700, Sevir.9G027800, Sevir.9G042300, Sevir.9G088900, Sevir.9G089500, Sevir.9G089700, Sevir.9G089800, Sevir.9G094300, Sevir.9G098400, Sevir.9G099700, Sevir.9G108600, Sevir.9G129000, Sevir.9G143500, Sevir.9G144000, Sevir.9G153000, Sevir.9G158200, Sevir.9G166600, Sevir.9G176800, Sevir.9G176900, Sevir.9G181700, Sevir.9G209500, Sevir.9G214800, Sevir.9G217600,
Sevir.9G225300, Sevir.9G246600, Sevir.9G248000, Sevir.9G249700, Sevir.9G257100, Sevir.9G259500, Sevir.9G263800, Sevir.9G286500, Sevir.9G313600, Sevir.9G316800, Sevir.9G359400, Sevir.9G365300, Sevir.9G378200, Sevir.9G378300, Sevir.9G392900, Sevir.9G396900, Sevir.9G406500, Sevir.9G407000, Sevir.9G410800, Sevir.9G410900, Sevir.9G418600, Sevir.9G419500, Sevir.9G423900, Sevir.9G429700, Sevir.9G439200,
Sevir.9G439500, Sevir.9G439900, Sevir.9G463700, Sevir.9G500200, Sevir.9G512800, Sevir.9G519900, Sevir.9G537000, Sevir.9G546900, Sevir.9G554900, Sevir.9G558600, Sevir.9G572200, Sevir.9G575900, Sevir.9G578800, Sevir.J003900

Targets with a motif in a conserved element (1614):
Sevir.4G055800, Sevir.1G054600, Sevir.9G233300, Sevir.9G575700, Sevir.9G213900, Sevir.9G309400, Sevir.7G273800, Sevir.3G365600, Sevir.3G080200, Sevir.2G382000, Sevir.9G204800, Sevir.3G387800, Sevir.5G019000, Sevir.7G305700, Sevir.1G334900, Sevir.7G331200, Sevir.1G149600, Sevir.7G332300, Sevir.7G140600, Sevir.7G317700, Sevir.6G146200, Sevir.3G244500, Sevir.5G326600, Sevir.9G355100, Sevir.1G372000,
Sevir.1G300200, Sevir.5G178300, Sevir.1G172400, Sevir.1G355200, Sevir.1G258900, Sevir.2G331300, Sevir.5G460100, Sevir.2G358800, Sevir.7G318700, Sevir.9G320100, Sevir.2G332300, Sevir.1G176400, Sevir.5G134900, Sevir.9G228400, Sevir.1G195200, Sevir.6G009900, Sevir.7G295000, Sevir.1G381600, Sevir.9G123600, Sevir.2G430000, Sevir.1G373700, Sevir.1G033100, Sevir.1G348200, Sevir.9G120800, Sevir.5G399300,
Sevir.4G255200, Sevir.6G203000, Sevir.3G040500, Sevir.1G217300, Sevir.3G063000, Sevir.1G257800, Sevir.9G458200, Sevir.1G302700, Sevir.9G214000, Sevir.1G140600, Sevir.5G430100, Sevir.5G279100, Sevir.1G036900, Sevir.5G035000, Sevir.6G143400, Sevir.7G265600, Sevir.3G373600, Sevir.2G305200, Sevir.6G057400, Sevir.7G198400, Sevir.5G265900, Sevir.1G125900, Sevir.7G126000, Sevir.3G087000, Sevir.5G316500,
Sevir.5G071300, Sevir.5G141800, Sevir.1G214400, Sevir.6G011700, Sevir.4G229300, Sevir.5G353200, Sevir.1G058500, Sevir.9G170600, Sevir.2G079000, Sevir.9G494000, Sevir.5G095200, Sevir.6G164400, Sevir.3G322300, Sevir.9G349700, Sevir.1G302100, Sevir.1G362700, Sevir.3G370900, Sevir.9G080500, Sevir.5G187500, Sevir.9G418800, Sevir.6G046700, Sevir.5G119200, Sevir.2G144600, Sevir.9G517100, Sevir.1G349800,
Sevir.9G205300, Sevir.2G024200, Sevir.7G045000, Sevir.3G192400, Sevir.5G142400, Sevir.9G187100, Sevir.4G234700, Sevir.9G311800, Sevir.3G347000, Sevir.9G262000, Sevir.5G226900, Sevir.5G102400, Sevir.5G332400, Sevir.5G361300, Sevir.2G199400, Sevir.6G024700, Sevir.8G019000, Sevir.2G047500, Sevir.5G044700, Sevir.5G216100, Sevir.7G238200, Sevir.8G178000, Sevir.9G044200, Sevir.5G304800, Sevir.2G375400,
Sevir.7G134300, Sevir.2G298900, Sevir.4G154400, Sevir.7G051800, Sevir.3G245100, Sevir.2G287000, Sevir.5G164800, Sevir.9G148600, Sevir.2G418000, Sevir.2G443200, Sevir.2G329100, Sevir.1G365900, Sevir.5G176900, Sevir.8G006000, Sevir.1G385300, Sevir.2G343000, Sevir.5G355000, Sevir.8G107200, Sevir.5G197600, Sevir.2G362500, Sevir.1G380700, Sevir.1G244700, Sevir.2G139600, Sevir.3G243900, Sevir.2G392500,
Sevir.9G058600, Sevir.1G374100, Sevir.3G335800, Sevir.3G053100, Sevir.2G314200, Sevir.9G000300, Sevir.7G336200, Sevir.5G057300, Sevir.5G264200, Sevir.5G401100, Sevir.5G091500, Sevir.4G135800, Sevir.5G286700, Sevir.9G006900, Sevir.5G165500, Sevir.4G200700, Sevir.1G096200, Sevir.4G279600, Sevir.4G267900, Sevir.9G432600, Sevir.8G156900, Sevir.3G199700, Sevir.1G057000, Sevir.9G583700, Sevir.8G025700,
Sevir.9G055500, Sevir.7G159300, Sevir.1G322600, Sevir.5G358000, Sevir.8G230900, Sevir.1G130300, Sevir.6G215900, Sevir.7G093700, Sevir.8G198000, Sevir.3G405600, Sevir.1G298100, Sevir.8G004900, Sevir.8G062400, Sevir.9G099200, Sevir.1G337300, Sevir.9G356400, Sevir.9G396200, Sevir.3G359300, Sevir.5G332500, Sevir.2G260700, Sevir.5G331100, Sevir.5G226500, Sevir.8G035800, Sevir.1G169900, Sevir.5G298900,
Sevir.2G305800, Sevir.4G216300, Sevir.5G207000, Sevir.9G447700, Sevir.2G449500, Sevir.4G164300, Sevir.2G349200, Sevir.4G125800, Sevir.1G019800, Sevir.3G163900, Sevir.2G401300, Sevir.1G249500, Sevir.5G331900, Sevir.8G068100, Sevir.5G219400, Sevir.5G472800, Sevir.2G023700, Sevir.1G261700, Sevir.9G212700, Sevir.3G265600, Sevir.2G438200, Sevir.5G372900, Sevir.5G467500, Sevir.2G068500, Sevir.3G091800,
Sevir.9G163900, Sevir.1G084100, Sevir.6G081400, Sevir.5G419700, Sevir.3G427200, Sevir.9G345200, Sevir.1G203000, Sevir.7G130100, Sevir.2G129300, Sevir.3G088600, Sevir.7G196200, Sevir.6G039300, Sevir.2G433700, Sevir.3G019900, Sevir.3G054500, Sevir.6G060600, Sevir.1G090500, Sevir.2G145000, Sevir.8G082000, Sevir.8G154300, Sevir.5G118000, Sevir.9G518000, Sevir.1G089600, Sevir.5G301000, Sevir.7G141500,
Sevir.2G121300, Sevir.3G224900, Sevir.3G211800, Sevir.9G335100, Sevir.9G433100, Sevir.1G051800, Sevir.1G203100, Sevir.9G254500, Sevir.8G118900, Sevir.2G455400, Sevir.9G036600, Sevir.3G268200, Sevir.1G088300, Sevir.8G054600, Sevir.5G355500, Sevir.5G471500, Sevir.1G338500, Sevir.3G349000, Sevir.3G358900, Sevir.1G263900, Sevir.7G309300, Sevir.9G092700, Sevir.2G384100, Sevir.5G429800, Sevir.3G056800,
Sevir.3G124500, Sevir.3G283900, Sevir.4G246000, Sevir.2G251400, Sevir.5G319500, Sevir.1G029200, Sevir.6G231100, Sevir.9G207800, Sevir.3G291200, Sevir.1G320700, Sevir.5G119400, Sevir.1G172300, Sevir.8G132700, Sevir.5G278100, Sevir.1G348100, Sevir.2G082000, Sevir.5G044300, Sevir.1G117200, Sevir.4G286800, Sevir.2G315700, Sevir.9G489100, Sevir.4G019000, Sevir.9G415500, Sevir.9G009300, Sevir.2G356300,
Sevir.1G316200, Sevir.2G404100, Sevir.2G018400, Sevir.5G126400, Sevir.5G324000, Sevir.9G449100, Sevir.9G090500, Sevir.1G217800, Sevir.2G125500, Sevir.1G261500, Sevir.2G203100, Sevir.5G088800, Sevir.2G113700, Sevir.6G025800, Sevir.1G202300, Sevir.9G505900, Sevir.1G197300, Sevir.2G248400, Sevir.4G275000, Sevir.1G069300, Sevir.5G379600, Sevir.5G341200, Sevir.2G243600, Sevir.7G229700, Sevir.4G004600,
Sevir.5G109300, Sevir.9G015900, Sevir.4G043600, Sevir.5G376700, Sevir.5G103000, Sevir.2G063300, Sevir.8G004200, Sevir.9G067800, Sevir.5G127400, Sevir.5G003400, Sevir.2G236000, Sevir.9G002900, Sevir.1G232800, Sevir.9G467700, Sevir.2G418100, Sevir.8G007100, Sevir.7G109000, Sevir.2G270900, Sevir.1G278400, Sevir.4G155300, Sevir.9G089300, Sevir.1G234000, Sevir.3G107700, Sevir.5G368100, Sevir.2G096000,
Sevir.5G140800, Sevir.2G200400, Sevir.5G252200, Sevir.9G284800, Sevir.9G138400, Sevir.2G429700, Sevir.2G129200, Sevir.7G094600, Sevir.2G327200, Sevir.5G431600, Sevir.2G396200, Sevir.5G146400, Sevir.6G074000, Sevir.3G279300, Sevir.1G206500, Sevir.9G419000, Sevir.6G024300, Sevir.1G009100, Sevir.9G489400, Sevir.6G010500, Sevir.9G389500, Sevir.5G341400, Sevir.7G142900, Sevir.9G202300, Sevir.3G211500,
Sevir.3G371100, Sevir.4G226500, Sevir.2G353500, Sevir.3G351300, Sevir.5G427900, Sevir.2G011000, Sevir.8G107800, Sevir.5G114000, Sevir.2G421500, Sevir.9G454200, Sevir.2G306200, Sevir.6G084200, Sevir.9G240300, Sevir.2G184200, Sevir.5G307600, Sevir.8G085600, Sevir.5G114500, Sevir.1G298900, Sevir.5G309000, Sevir.2G330100, Sevir.3G282700, Sevir.2G135300, Sevir.4G056100, Sevir.5G380700, Sevir.7G140500,
Sevir.2G251200, Sevir.5G282700, Sevir.9G012300, Sevir.8G258900, Sevir.5G214800, Sevir.9G017400, Sevir.6G160500, Sevir.2G251300, Sevir.2G023100, Sevir.5G066200, Sevir.2G372500, Sevir.8G180200, Sevir.4G162700, Sevir.9G151600, Sevir.3G197600, Sevir.9G059000, Sevir.2G238000, Sevir.3G015900, Sevir.6G004300, Sevir.5G270900, Sevir.6G232100, Sevir.3G209800, Sevir.6G060400, Sevir.9G532100, Sevir.2G050200,
Sevir.4G289100, Sevir.9G477600, Sevir.9G160900, Sevir.5G062500, Sevir.3G264200, Sevir.5G445900, Sevir.5G042400, Sevir.1G302200, Sevir.4G235800, Sevir.7G239300, Sevir.3G045400, Sevir.2G247600, Sevir.1G153200, Sevir.9G438400, Sevir.3G170200, Sevir.2G389500, Sevir.9G153500, Sevir.9G074700, Sevir.9G543000, Sevir.1G100000, Sevir.7G312600, Sevir.1G220900, Sevir.9G086100, Sevir.5G435000, Sevir.3G193800,
Sevir.2G372200, Sevir.9G018700, Sevir.1G206100, Sevir.9G067400, Sevir.5G024400, Sevir.2G397900, Sevir.1G051100, Sevir.5G386900, Sevir.9G311300, Sevir.9G406800, Sevir.5G394500, Sevir.9G544700, Sevir.5G318700, Sevir.4G226400, Sevir.3G248800, Sevir.9G268100, Sevir.2G441900, Sevir.2G329900, Sevir.9G424100, Sevir.2G202100, Sevir.2G253100, Sevir.7G107800, Sevir.9G035400, Sevir.9G402800, Sevir.9G467600,
Sevir.1G364000, Sevir.5G287600, Sevir.9G194900, Sevir.3G336000, Sevir.5G429500, Sevir.9G009200, Sevir.2G393500, Sevir.1G156200, Sevir.4G139200, Sevir.7G241200, Sevir.1G118800, Sevir.8G248000, Sevir.2G433600, Sevir.5G027900, Sevir.1G363500, Sevir.1G356800, Sevir.5G139900, Sevir.1G002100, Sevir.5G189000, Sevir.5G151100, Sevir.9G283700, Sevir.4G039800, Sevir.9G459400, Sevir.7G125500, Sevir.9G145900,
Sevir.2G439900, Sevir.7G336000, Sevir.1G369600, Sevir.7G273200, Sevir.9G526100, Sevir.4G037200, Sevir.2G194600, Sevir.1G179900, Sevir.1G260200, Sevir.9G201600, Sevir.3G359400, Sevir.5G317300, Sevir.9G524100, Sevir.9G098500, Sevir.2G047600, Sevir.1G137000, Sevir.6G057500, Sevir.9G321100, Sevir.5G088100, Sevir.6G171000, Sevir.1G032100, Sevir.3G320100, Sevir.9G470500, Sevir.3G283500, Sevir.2G399000,
Sevir.9G188100, Sevir.6G023400, Sevir.4G130000, Sevir.4G080300, Sevir.2G246000, Sevir.9G300600, Sevir.9G566800, Sevir.6G060500, Sevir.1G103500, Sevir.5G211200, Sevir.7G233000, Sevir.3G018000, Sevir.9G439400, Sevir.2G442100, Sevir.7G004600, Sevir.2G441000, Sevir.9G097800, Sevir.5G088500, Sevir.5G070100, Sevir.5G460300, Sevir.9G019000, Sevir.8G009200, Sevir.2G016900, Sevir.5G455400, Sevir.2G063000,
Sevir.6G017900, Sevir.9G534500, Sevir.9G088800, Sevir.1G043600, Sevir.5G450300, Sevir.7G144700, Sevir.1G099600, Sevir.5G162100, Sevir.9G418500, Sevir.9G521800, Sevir.1G364400, Sevir.7G182200, Sevir.2G329800, Sevir.5G302200, Sevir.2G008000, Sevir.4G290600, Sevir.1G232900, Sevir.8G111000, Sevir.5G307800, Sevir.6G064200, Sevir.9G203800, Sevir.5G003300, Sevir.2G434000, Sevir.3G376500, Sevir.3G167800,
Sevir.2G028200, Sevir.5G431200, Sevir.2G361700, Sevir.1G262000, Sevir.7G088700, Sevir.3G081400, Sevir.9G523600, Sevir.7G307600, Sevir.5G061400, Sevir.3G095400, Sevir.2G317300, Sevir.9G400700, Sevir.1G024600, Sevir.3G289900, Sevir.9G477700, Sevir.2G140200, Sevir.3G211700, Sevir.7G293700, Sevir.7G033500, Sevir.3G001900, Sevir.3G363200, Sevir.2G301300, Sevir.3G391100, Sevir.9G092100, Sevir.2G054200
